Organism: Rathayibacter toxicus 70137, genome GCF_000875675.1 (Actinomycetota); 23 of 67 orthologous groups of one pathway present.

- DusA, tRNA-dihydrouridine synthase (COG0042; EC 1.3.1.91): TI83_RS05270 (WP_042734019.1, 390 aa)
  (1) 5,6-dihydrouridine(20) in tRNA + NADP(+) = uridine(20) in tRNA + NADPH + H(+). (2) 5,6-dihydrouridine(20) in tRNA + NAD(+) = uridine(20) in tRNA + NADH + H(+)
- MiaA, tRNA A37 N6-isopentenylltransferase MiaA (COG0324; EC 2.5.1.75): TI83_RS04505 (WP_042733976.1, 321 aa)
  adenosine(37) in tRNA + dimethylallyl diphosphate = N(6)-dimethylallyladenosine(37) in tRNA + diphosphate
- MiaB, tRNA A37 methylthiotransferase MiaB (COG0621; EC 2.8.4.3): TI83_RS04500 (WP_042733975.1, 510 aa)
  N(6)-dimethylallyladenosine(37) in tRNA + (sulfur carrier)-SH + AH2 + 2 S-adenosyl-L-methionine = 2-methylsulfanyl-N(6)-dimethylallyladenosine(37) in tRNA + (sulfur carrier)-H + 5'-deoxyadenosine + L-methionine + A + S-adenosyl-L-homocysteine + 2 H(+)
- TsaB, tRNA A37 threonylcarbamoyladenosine modification protein TsaB (COG1214): TI83_RS02940 (WP_042733876.1, 206 aa)
- TsaC, tRNA A37 threonylcarbamoyladenosine synthetase subunit TsaC/SUA5/YrdC (COG0009; EC 2.7.7.87): TI83_RS07645 (WP_027691558.1, 259 aa), TI83_RS07955 (WP_081656716.1, 290 aa)
  L-threonine + hydrogencarbonate + ATP = L-threonylcarbamoyladenylate + diphosphate + H2O
- TsaD, tRNA A37 threonylcarbamoyltransferase TsaD (COG0533; EC 2.3.1.234): TI83_RS02950 (WP_042733877.1, 354 aa)
  L-threonylcarbamoyladenylate + adenosine(37) in tRNA = N(6)-L-threonylcarbamoyladenosine(37) in tRNA + AMP + H(+)
- TsaE, tRNA A37 threonylcarbamoyladenosine biosynthesis protein TsaE (COG0802): TI83_RS02935 (WP_104216707.1, 141 aa)
- TrmD, tRNA G37 N-methylase TrmD (COG0336; EC 2.1.1.228): TI83_RS05620 (WP_027691237.1, 227 aa)
  guanosine(37) in tRNA + S-adenosyl-L-methionine = N(1)-methylguanosine(37) in tRNA + S-adenosyl-L-homocysteine + H(+)
- MnmA, tRNA U34 2-thiouridine synthase MnmA/TrmU, contains the PP-loop ATPase domain (COG0482; EC 2.8.1.13): TI83_RS05770 (WP_027691263.1, 374 aa)
  S-sulfanyl-L-cysteinyl-[protein] + uridine(34) in tRNA + AH2 + ATP = 2-thiouridine(34) in tRNA + L-cysteinyl-[protein] + A + AMP + diphosphate + H(+)
- PcnB, tRNA nucleotidyltransferase/poly(A) polymerase (COG0617; EC 2.7.7.72): TI83_RS01000 (WP_027692754.1, 474 aa)
  a tRNA precursor + 2 CTP + ATP = a tRNA with a 3' CCA end + 3 diphosphate
- Gcd14, tRNA A58 N-methylase Trm61 (COG2519; EC 2.1.1.220): TI83_RS06460 (WP_042734081.1, 342 aa)
  adenosine(58) in tRNA + S-adenosyl-L-methionine = N(1)-methyladenosine(58) in tRNA + S-adenosyl-L-homocysteine + H(+)
- SpoU, tRNA G18 (ribose-2'-O)-methylase SpoU (COG0566; EC 2.1.1.34): TI83_RS00420 (WP_081656912.1, 219 aa), TI83_RS03310 (WP_027692481.1, 338 aa), TI83_RS04590 (WP_027692134.1, 266 aa), TI83_RS06560 (WP_027691383.1, 276 aa), TI83_RS09225 (WP_027691798.1, 264 aa)
  guanosine(18) in tRNA + S-adenosyl-L-methionine = 2'-O-methylguanosine(18) in tRNA + S-adenosyl-L-homocysteine + H(+)
- TadA, tRNA(Arg) A34 adenosine deaminase TadA (COG0590; EC 3.5.4.33): TI83_RS00555 (WP_042733709.1, 203 aa), TI83_RS10085 (WP_042734353.1, 158 aa)
  adenosine(34) in tRNA + H2O + H(+) = inosine(34) in tRNA + NH4(+)
- RluF, tRNA(Tyr)-35 pseudouridylate synthase RluF (COG1187): TI83_RS04715 (WP_042733986.1, 277 aa)
- TilS, tRNA(Ile)-lysidine synthase TilS/MesJ or tRNA-C32 2-thiocytidine synthase TtcA (COG0037; EC 6.3.4.19;EC 2.8.1.-): TI83_RS10460 (WP_081656794.1, 350 aa)
  cytidine(34) in tRNA(Ile2) + L-lysine + ATP = lysidine(34) in tRNA(Ile2) + AMP + diphosphate + H(+)
- Trm4, tRNA-C34 or C48 C5-methylase Trm4/Trm9 (COG0144; EC:2.1.1.229;EC 2.1.1.-): TI83_RS07025 (WP_027691471.1, 458 aa)
  5-(carboxymethyl)uridine(34) in tRNA + S-adenosyl-L-methionine = 5-(2-methoxy-2-oxoethyl)uridine(34) in tRNA + S-adenosyl-L-homocysteine
- TrmA, tRNA/tmRNA/rRNA uracil-C5-methylase, TrmA/RlmC/RlmD family (COG2265; EC 2.1.1.35;EC 2.1.1.189;EC 2.1.1.190): TI83_RS08945 (WP_027691752.1, 417 aa)
  uridine(54) in tRNA + S-adenosyl-L-methionine = 5-methyluridine(54) in tRNA + S-adenosyl-L-homocysteine + H(+); uridine(747) in 23S rRNA + S-adenosyl-L-methionine = 5-methyluridine(747) in 23S rRNA + S-adenosyl-L-homocysteine + H(+); uridine(1939) in 23S rRNA + S-adenosyl-L-methionine = 5-methyluridine(1939) in 23S rRNA + S-adenosyl-L-homocysteine + H(+)
- Dcm, tRNA-C38 C5-methylase DNMT2/TRDMT1 (COG0270; EC 2.1.1.204): TI83_RS00735 (WP_042733727.1, 325 aa)
  cytidine(38) in tRNA + S-adenosyl-L-methionine = 5-methylcytidine(38) in tRNA + S-adenosyl-L-homocysteine + H(+)
- CmoM, tRNA-U34 5-carboxymethoxyuridine methylase CmoM (COG2227; EC:2.1.1.-): TI83_RS00150 (WP_042733682.1, 235 aa), TI83_RS10590 (WP_027692089.1, 202 aa)
- TapT, tRNA-U47 aminocarboxypropyltransferase TapT (COG1187; EC:2.5.1.25): TI83_RS04715 (WP_042733986.1, 277 aa)
  a uridine in tRNA + S-adenosyl-L-methionine = a 3-[(3S)-3-amino-3-carboxypropyl]uridine in tRNA + S-methyl-5'-thioadenosine + H(+)
- TrmR, tRNA 5-hydroxyU34 O-methylase TrmR/YrrM (COG4122; EC 2.1.1.-): TI83_RS08100 (WP_042734203.1, 210 aa), TI83_RS10010 (WP_104268070.1, 278 aa)
- TruA, tRNA-U38,U39,U40 pseudouridine synthase TruA (COG0101; EC 5.4.99.12): TI83_RS02855 (WP_228452375.1, 307 aa)
  uridine(38/39/40) in tRNA = pseudouridine(38/39/40) in tRNA
- TruB, tRNA-U55 pseudouridine synthase TruB (COG0130; EC 5.4.99.25): TI83_RS07795 (WP_104216740.1, 313 aa)
  uridine(55) in tRNA = pseudouridine(55) in tRNA
Not found in this genome: MiaE (COG4445), TcdA (COG1179), Bud32 (COG3642), Pcc1 (COG2892), Trm11 (COG1041), TrmB (COG0220), MnmC (COG4121), MnmE (COG0486), MnmG (COG0445), QueA (COG0809), QueC (COG0603), QueD (COG0720), QueE (COG0602), QueFC (COG0780), QueG (COG1600), CCA1 (COG1746), Cgi121 (COG1617), Pus10 (COG1258), SEN2 (COG1676), SelU (COG2603), Tan1 (COG1818), Tgt (COG0343), Thg1 (COG4021), TiaS (COG1571), TmcA (COG1444), TmcAL (COG1323), Trl1 (COG5324), Trm5 (COG2520), Trm7 (COG0293), TrmFO (COG1206), TrmJ (COG0565), CmoB (COG0500), TrmK (COG2384), TrmL (COG0219), TrmN6 (COG4123), TrmO (COG1720), TrmY (COG1901), Trm1 (COG1867), Trm10 (COG2419), Trm14 (COG0116), TruD (COG0585), Tyw1 (COG0731), Tyw3 (COG1590),  (COG2117)

Pathway or system: tRNA modification.
